Malonyl-CoA biosynthesis in Octadecabacter antarcticus 307

Class: Lipid metabolism. Proteins placed by automatic annotation (unreviewed entries).

Sub-pathway: malonyl-CoA from acetyl-CoA
Step 1 of 1: biotin carboxylase (EC 6.3.4.14). Genes: accC2 (OAN307_c12740, M9R5D4)
  N(6)-biotinyl-L-lysyl-[protein] + hydrogencarbonate + ATP = N(6)-carboxybiotinyl-L-lysyl-[protein] + ADP + phosphate + H(+) [RHEA:13501]
Step 1 of 1: acetyl-CoA carboxytransferase (EC 2.1.3.15). Genes: accA (OAN307_c02210, M9R2M0), accD (OAN307_c04970, M9R902)
  N(6)-carboxybiotinyl-L-lysyl-[protein] + acetyl-CoA = N(6)-biotinyl-L-lysyl-[protein] + malonyl-CoA [RHEA:54728]
